EMBL GEMs Listeria weihenstephanensis FSL R9 0317: Nucleotide Metabolism
Organism: Listeria weihenstephanensis FSL R9 0317
4 reactions and 4 genes.
The model file names no subsystems; reactions are grouped by the subsystem or pathway that their identifiers have in BiGG, VMH, KEGG or MetaCyc, so a group may be only a fragment of its pathway.

- AMP + Inorganic triphosphate <-> ADP + Diphosphate in the cytosol. Adenylate kinase (Inorganic triphosphate) (EC 2.7.4.3), encoded by WP_036060348.1.
- CMP + H+ + H2O -> Ammonium + UMP in the cytosol. CMP deaminase (EC 3.5.4.12), encoded by WP_036061843.1.
- ATP + Ammonium + UTP -> ADP + CTP + 2 H+ + Phosphate in the cytosol. CTP synthase  NH3 (EC 6.3.4.2), encoded by WP_036060373.1.
- H+ + H2O + 5-Methylcytosine <-> Ammonium + Thymine in the cytosol. 5-Methylcytosine aminohydrolase (EC 3.5.4.1), encoded by WP_036060710.1.